# DNA damage response > nucleotide excision repair (NER) > multi-functional TFIIh complex > CAK kinase module > cyclin subunit

Organism: Physcomitrium patens
Source: MapMan bin assignment (PLAZA 5.0)

Genes assigned to this bin (2):
- LOC112282446 (cyclin-H1-1)
- Pp3c27_2950

Identifier: 14.6.3.1.2
Parent bin: DNA damage response > nucleotide excision repair (NER) > multi-functional TFIIh complex > CAK kinase module
